Shigellosis - Escherichia sp. E4742
KEGG pathway esz05131
Organism: Escherichia sp. E4742 (Prokaryotes > Bacteria > Enterobacteria > Escherichia)
Projected from a reference pathway through KEGG orthologs, so not all of it need apply to this organism.
Class: Human Diseases > Infectious disease: bacterial

[Genes]
  lafA (FEM44_15945): lateral flagellin LafA [K02406]
  FEM44_17250: FliC/FljB family flagellin [K02406]
  FEM44_24550: FliC/FljB family flagellin [K02406]
  FEM44_10035: fimbrial protein [K07345]
  FEM44_15185: fimbrial protein [K07345]
  FEM44_19265: fimbrial protein [K07345]
  FEM44_19285: fimbrial protein [K07345]
